Organism: Homo sapiens
Modification: phosphorylation
Evidence: text mining, prediction, high-throughput screens or automatic expansion of pathway diagrams; not curated as such by hand; the effect may be indirect

Proteins and sites reported downstream:
- PTK2: Tyr397 [REACH; PMID 27895300]

Upstream protein: THSD1
Protein name: Thrombospondin type-1 domain-containing protein 1